A KEGG organism pathway
Organism: Corynebacterium atrinae (Prokaryotes > Bacteria > Actinomycetota > Corynebacterium)
Derived from the reference map by orthology, which does not show that the pathway is active here.

Reactions:
D-Glucose 1-phosphate => dTDP-glucose. dTTP + D-Glucose 1-phosphate <=> Diphosphate + dTDP-glucose (R02328, EC 2.7.7.24). Catalysed by glucose-1-phosphate thymidylyltransferase: rmlA1 (CATRI_01380).
dTDP-glucose => dTDP-4-oxo-6-deoxy-D-glucose. dTDP-glucose <=> dTDP-4-oxo-6-deoxy-D-glucose + H2O (R06513, EC 4.2.1.46). Catalysed by dTDP-glucose 4,6-dehydratase: rmlB (CATRI_01390).

This pathway is Acarbose and validamycin biosynthesis - Corynebacterium atrinae.
KEGG pathway catr00525
Class: Metabolism > Biosynthesis of other secondary metabolites
